# Cysteine and methionine metabolism - Talpa occidentalis (Iberian mole)
KEGG pathway tod00270
Organism: Talpa occidentalis (Iberian mole) (Eukaryotes > Animals > Mammals > Eulipotyphla)
Genes are placed on KEGG's reference pathway by orthology. The organism may not use every step.
Class: Metabolism > Amino acid metabolism

Cysteine and methionine are sulfur-containing amino acids. Cysteine is synthesized from serine through different pathways in different organism groups. In bacteria and plants, cysteine is converted from serine (via acetylserine) by transfer of hydrogen sulfide. In animals, methionine-derived homocysteine is used as sulfur source and its condensation product with serine (cystathionine) is converted to cysteine. Cysteine is metabolized to pyruvate in multiple routes. Methionine is an essential amino acid, which animals cannot synthesize. In bacteria and plants, methionine is synthesized from aspartate. S-Adenosylmethionine (SAM), synthesized from methionine and ATP, is a methyl group donor in many important transfer reactions including DNA methylation for regulation of gene expression. SAM may also be used to regenerate methionine in the methionine salvage pathway.

Methionine salvage pathway (module M00034, complete in this genome):
Step 1: L-Methionine => S-Adenosyl-L-methionine. Orthophosphate + Diphosphate + S-Adenosyl-L-methionine <=> ATP + L-Methionine + H2O (R00177, EC 2.5.1.6). Catalysed by S-adenosylmethionine synthetase: MAT1A (119233532), MAT2B (119235655), MAT2A (119259130).
Step 2: S-Adenosyl-L-methionine => S-Adenosylmethioninamine. S-Adenosyl-L-methionine + H+ <=> S-Adenosylmethioninamine + CO2 (R00178, EC 4.1.1.50). Catalysed by S-adenosylmethionine decarboxylase: AMD1 (119252781), 119238597.
Step 3: S-Adenosylmethioninamine => 5'-Methylthioadenosine. S-Adenosylmethioninamine + Putrescine <=> 5'-Methylthioadenosine + Spermidine (R01920, EC 2.5.1.16). Catalysed by spermidine synthase: SRM (119235214).
Step 4: 5'-Methylthioadenosine => 5-Methylthio-D-ribose. Reaction R01401. No gene is listed for this step.
Step 5: 5-Methylthio-D-ribose => S-Methyl-5-thio-D-ribose 1-phosphate. Reaction R04143. No gene is listed for this step.
  Alternative to steps 4-5: 5'-Methylthioadenosine => S-Methyl-5-thio-D-ribose 1-phosphate. 5'-Methylthioadenosine + Orthophosphate <=> Adenine + S-Methyl-5-thio-D-ribose 1-phosphate (R01402, EC 2.4.2.28). Catalysed by 5'-methylthioadenosine phosphorylase: MTAP (119230524); purine-nucleoside/S-methyl-5'-thioadenosine phosphorylase / adenosine deaminase: LACC1 (119258737).
Step 6: S-Methyl-5-thio-D-ribose 1-phosphate <=> S-Methyl-5-thio-D-ribulose 1-phosphate (R04420, EC 5.3.1.23). Catalysed by methylthioribose-1-phosphate isomerase: MRI1 (119241020).
Step 7: S-Methyl-5-thio-D-ribulose 1-phosphate => 2,3-Diketo-5-methylthiopentyl-1-phosphate. S-Methyl-5-thio-D-ribulose 1-phosphate <=> 2,3-Diketo-5-methylthiopentyl-1-phosphate + H2O (R07392, EC 4.2.1.109). Catalysed by methylthioribulose-1-phosphate dehydratase: APIP (119255367).
Step 8: 2,3-Diketo-5-methylthiopentyl-1-phosphate => 2-Hydroxy-3-keto-5-methylthiopentenyl-1-phosphate. Reaction R07393. No gene is listed for this step.
Step 9: 2-Hydroxy-3-keto-5-methylthiopentenyl-1-phosphate => 1,2-Dihydroxy-5-(methylthio)pent-1-en-3-one. Reaction R07394. No gene is listed for this step.
  Alternative to steps 8-9: 2,3-Diketo-5-methylthiopentyl-1-phosphate => 1,2-Dihydroxy-5-(methylthio)pent-1-en-3-one. 2,3-Diketo-5-methylthiopentyl-1-phosphate + H2O <=> 1,2-Dihydroxy-5-(methylthio)pent-1-en-3-one + Orthophosphate (R07395, EC 3.1.3.77). Catalysed by enolase-phosphatase E1: ENOPH1 (119260541).
Step 10: 1,2-Dihydroxy-5-(methylthio)pent-1-en-3-one => 4-Methylthio-2-oxobutanoic acid. 1,2-Dihydroxy-5-(methylthio)pent-1-en-3-one + Oxygen <=> 4-Methylthio-2-oxobutanoic acid + Formate (R07364, EC 1.13.11.54). Catalysed by 1,2-dihydroxy-3-keto-5-methylthiopentene dioxygenase: ADI1 (119259592).
Step 11: 4-Methylthio-2-oxobutanoic acid => L-Methionine. 4-Methylthio-2-oxobutanoic acid + L-Glutamate <=> L-Methionine + 2-Oxoglutarate (R07396, EC 2.6.1.5). Catalysed by tyrosine aminotransferase: TAT (119249037).

Methionine degradation (module M00035, complete in this genome):
Step 1: L-Methionine => S-Adenosyl-L-methionine. Reaction R00177 (MAT1A, MAT2B, MAT2A), as in step 1 of module M00034.
Step 2: S-Adenosyl-L-methionine => S-Adenosyl-L-homocysteine. S-Adenosyl-L-methionine + DNA cytosine <=> S-Adenosyl-L-homocysteine + 5-Methylcytosine in DNA (R04858, EC 2.1.1.37). Catalysed by DNA (cytosine-5)-methyltransferase 1: DNMT1 (119240935); DNA (cytosine-5)-methyltransferase 3: DNMT3A (119259495); DNA (cytosine-5)-methyltransferase 3B: DNMT3B (119234159).
Step 3: S-Adenosyl-L-homocysteine => L-Homocysteine. S-Adenosyl-L-homocysteine + H2O <=> Adenosine + L-Homocysteine (R00192, EC 3.13.2.1). Catalysed by adenosylhomocysteinase: 119235045, AHCY (119233926), AHCYL1 (119236616), AHCYL2 (119246687).
Step 4: L-Serine + L-Homocysteine => L-Cystathionine. L-Serine + L-Homocysteine <=> L-Cystathionine + H2O (R01290, EC 4.2.1.22). Catalysed by cystathionine beta-synthase: CBS (119257168).

Further reactions:
  L-Cystathionine => L-Homocysteine. L-Cystathionine + H2O <=> L-Homocysteine + Ammonia + Pyruvate (R01286, EC 4.4.1.13). Catalysed by kynurenine---oxoglutarate transaminase / cysteine-S-conjugate beta-lyase / glutamine---phenylpyruvate transaminase: 119232904, KYAT3 (119235416).
  L-Homocysteine => L-Methionine. 5-Methyltetrahydrofolate + L-Homocysteine <=> Tetrahydrofolate + L-Methionine (R00946, EC 2.1.1.13). Catalysed by 5-methyltetrahydrofolate--homocysteine methyltransferase: 119244120, 119244573.
  L-Cystathionine <=> L-Cysteine. L-Cystathionine + H2O <=> L-Cysteine + Ammonia + 2-Oxobutanoate (R01001, EC 4.4.1.1). Catalysed by cystathionine gamma-lyase: CTH (119237015).
  4-Methylthio-2-oxobutanoic acid => L-Methionine. L-Methionine + H2O + Oxygen <=> 4-Methylthio-2-oxobutanoic acid + Ammonia + Hydrogen peroxide (R00648, EC 1.4.3.2). Catalysed by L-amino-acid oxidase: IL4I1 (119249626), 119236741.
  S-Adenosyl-L-methionine => S-Adenosyl-L-homocysteine. S-Adenosyl-L-methionine + Glycine <=> S-Adenosyl-L-homocysteine + Sarcosine (R00367, EC 2.1.1.20). Catalysed by glycine N-methyltransferase: GNMT (119252477).
  S-Adenosylmethioninamine => 5'-Methylthioadenosine. S-Adenosylmethioninamine + Spermidine <=> 5'-Methylthioadenosine + Spermine (R02869, EC 2.5.1.22). Catalysed by spermine synthase: SMS (119246280), 119243723.
  1,2-Dihydroxy-5-(methylthio)pent-1-en-3-one => 3-(Methylthio)propanoate. 1,2-Dihydroxy-5-(methylthio)pent-1-en-3-one + Oxygen <=> 3-(Methylthio)propanoate + Formate + CO (R07363, EC 1.13.11.53). Catalysed by 1,2-dihydroxy-3-keto-5-methylthiopentene dioxygenase: ADI1.
  L-Homocysteine => L-Methionine. Betaine + L-Homocysteine <=> N,N-Dimethylglycine + L-Methionine (R02821, EC 2.1.1.5). Catalysed by betaine-homocysteine S-methyltransferase: BHMT (119260224).
  L-Homocysteine => L-Methionine. S-Methyl-L-methionine + L-Homocysteine <=> 2 L-Methionine (R11063, EC 2.1.1.10). Catalysed by homocysteine S-methyltransferase: BHMT2 (119260225).
  2-Oxobutanoate <=> (S)-2-Aminobutanoate. (S)-2-Aminobutanoate + 2-Oxoglutarate <=> 2-Oxobutanoate + L-Glutamate (R10991, EC 2.6.1.42). Catalysed by branched-chain amino acid aminotransferase: BCAT1 (119247632), BCAT2 (119249535).
  (S)-2-Aminobutanoate => gamma-L-Glutamyl-L-2-aminobutyrate. ATP + L-Glutamate + (S)-2-Aminobutanoate <=> ADP + Orthophosphate + gamma-L-Glutamyl-L-2-aminobutyrate (R10993, EC 6.3.2.2). Catalysed by glutamate---cysteine ligase catalytic subunit: GCLC (119252569); glutamate---cysteine ligase regulatory subunit: GCLM (119235125).
  gamma-L-Glutamyl-L-2-aminobutyrate => Ophthalmate. ATP + gamma-L-Glutamyl-L-2-aminobutyrate + Glycine <=> ADP + Orthophosphate + Ophthalmate (R10994, EC 6.3.2.3). Catalysed by glutathione synthase: GSS (119233830).
  2-Oxobutanoate <=> (S)-2-Aminobutanoate. L-Alanine + 2-Oxobutanoate <=> Pyruvate + (S)-2-Aminobutanoate (R10992, EC 2.6.1.44). Catalysed by alanine-glyoxylate transaminase / (R)-3-amino-2-methylpropionate-pyruvate transaminase: AGXT2 (119261123).
  L-Cysteine <=> Pyruvate. L-Cysteine + H2O <=> Hydrogen sulfide + Pyruvate + Ammonia (R00782, EC 4.4.1.1, 4.4.1.13). Catalysed by kynurenine---oxoglutarate transaminase / cysteine-S-conjugate beta-lyase / glutamine---phenylpyruvate transaminase: 119232904, KYAT3; cystathionine gamma-lyase: CTH.
  L-Cysteine => 3-Sulfino-L-alanine. L-Cysteine + Oxygen <=> 3-Sulfino-L-alanine (R00893, EC 1.13.11.20). Catalysed by cysteine dioxygenase: CDO1 (119243574).
  3-Sulfino-L-alanine => 3-Sulfinylpyruvate. 3-Sulfino-L-alanine + 2-Oxoglutarate <=> 3-Sulfinylpyruvate + L-Glutamate (R02619, EC 2.6.1.1). Catalysed by aspartate aminotransferase, cytoplasmic: 119235072, GOT1 (119233613), GOT1L1 (119257808); aspartate aminotransferase, mitochondrial: GOT2 (119249242).
  Mercaptopyruvate => 3-Mercaptolactate. 3-Mercaptolactate + NAD+ <=> Mercaptopyruvate + NADH + H+ (R03104, EC 1.1.1.27). Catalysed by L-lactate dehydrogenase: 119250663, 119253157, 119254951, LDHA (119255516), 119255518, LDHB (119247645).
  Mercaptopyruvate => Pyruvate. Mercaptopyruvate + Thioredoxin <=> Hydrogen sulfide + Pyruvate + Thioredoxin disulfide (R03105, EC 2.8.1.2). Catalysed by thiosulfate/3-mercaptopyruvate sulfurtransferase: MPST (119247296), TST (119248242).
  L-Cysteine <=> Mercaptopyruvate. L-Cysteine + 2-Oxoglutarate <=> Mercaptopyruvate + Glutamate (R00896, EC 2.6.1.1). Catalysed by aspartate aminotransferase, cytoplasmic: 119235072, GOT1, GOT1L1; aspartate aminotransferase, mitochondrial: GOT2.
  L-Cysteate <=> 3-Sulfopyruvate. L-Cysteate + 2-Oxoglutarate <=> 3-Sulfopyruvate + L-Glutamate (R02433, EC 2.6.1.1). Catalysed by aspartate aminotransferase, cytoplasmic: 119235072, GOT1, GOT1L1; aspartate aminotransferase, mitochondrial: GOT2.
  L-Cystine => Thiocysteine. L-Cystine + H2O <=> Pyruvate + Ammonia + Thiocysteine (R02408, EC 4.4.1.1, 4.4.1.13). Catalysed by kynurenine---oxoglutarate transaminase / cysteine-S-conjugate beta-lyase / glutamine---phenylpyruvate transaminase: 119232904, KYAT3; cystathionine gamma-lyase: CTH.
  L-Serine => Dehydroalanine. L-Serine <=> Dehydroalanine + H2O (R00590, EC 4.3.1.17). Catalysed by L-serine/L-threonine ammonia-lyase: SDSL (119245321), SDS (119245322).
  O-Phospho-L-serine <=> 3-Phosphonooxypyruvate. O-Phospho-L-serine + 2-Oxoglutarate <=> 3-Phosphonooxypyruvate + L-Glutamate (R04173, EC 2.6.1.52). Catalysed by phosphoserine aminotransferase: PSAT1 (119231864), 119233288.
  3-Phosphonooxypyruvate <=> 3-Phospho-D-glycerate. 3-Phospho-D-glycerate + NAD+ <=> 3-Phosphonooxypyruvate + NADH + H+ (R01513, EC 1.1.1.95). Catalysed by D-3-phosphoglycerate dehydrogenase / 2-oxoglutarate reductase: PHGDH (119235553).
  (2R)-3-Sulfolactate <=> 3-Sulfopyruvate. (2R)-3-Sulfolactate + NAD+ <=> 3-Sulfopyruvate + NADH + H+ (R07136, EC 1.1.1.37). Catalysed by malate dehydrogenase: MDH1 (119258991); malate dehydrogenase: MDH2 (119241535).

Compounds on the reference map, across all species:
S-Adenosyl-L-methionine; S-Adenosyl-L-homocysteine; Pyruvate; L-Alanine; L-Aspartate; Glutathione; Sulfate; L-Serine; L-Methionine; Sulfite; L-Cysteine; 2-Oxobutanoate; L-Homocysteine; 5'-Methylthioadenosine; 3-Phospho-D-glycerate; L-Homoserine; Hydrogen sulfide; Methanethiol; L-Aspartate 4-semialdehyde; L-Cystine; L-Cysteate; 3-Sulfino-L-alanine; D-Cysteine; Mercaptopyruvate; O-Acetyl-L-serine; O-Phospho-L-serine; O-Acetyl-L-homoserine; O-Succinyl-L-homoserine; S-Adenosylmethioninamine; 4-Methylthio-2-oxobutanoic acid; 1-Aminocyclopropane-1-carboxylate; L-Homocystine; Thiocysteine; Dehydroalanine; L-Cystathionine; (S)-2-Aminobutanoate; L-Methionine S-oxide; 4-Phospho-L-aspartate; 5-Methylthio-D-ribose; N-Formylmethionine; 3-Phosphonooxypyruvate; S-Inosyl-L-homocysteine; S-Ribosyl-L-homocysteine; S-Methyl-5-thio-D-ribose 1-phosphate; S-Methyl-5-thio-D-ribulose 1-phosphate; Nicotianamine; Aminoacyl-L-methionine; S-Glutathionyl-L-cysteine; 3-Sulfinylpyruvate; 3-Sulfopyruvate; 3-Mercaptolactate; S-Sulfo-L-cysteine; Ethylene; 3-(Methylthio)propanoate; Sulfur dioxide; 1-Deoxy-D-xylulose 5-phosphate; HSO3-; (S)-3-Sulfolactate; (2R)-3-Sulfolactate; 1,2-Dihydroxy-5-(methylthio)pent-1-en-3-one; 2,3-Diketo-5-methylthiopentyl-1-phosphate; 2-Hydroxy-3-keto-5-methylthiopentenyl-1-phosphate; N-Acyl-L-homoserine lactone; 5'-S-Methyl-5'-thioinosine; gamma-L-Glutamyl-L-2-aminobutyrate; Ophthalmate; S-Methyl-1-thio-D-xylulose 5-phosphate

Modules complete in this genome:
  Methionine degradation (M00035)
  Methionine salvage pathway (M00034)
  Cysteine biosynthesis, homocysteine + serine => cysteine (M00338)

Related pathways:
  Glycolysis / Gluconeogenesis; Alanine, aspartate and glutamate metabolism; Glycine, serine and threonine metabolism; Valine, leucine and isoleucine biosynthesis; Taurine and hypotaurine metabolism; Glutathione metabolism; Pyruvate metabolism; Propanoate metabolism; Pantothenate and CoA biosynthesis; Terpenoid backbone biosynthesis; Sulfur metabolism
